# Methane metabolism - Allocoprobacillus halotolerans
KEGG pathway ahq00680
Organism: Allocoprobacillus halotolerans (Prokaryotes > Bacteria > other Bacillota > Allocoprobacillus)
The steps and any description are KEGG's general ones. This genome's genes are matched to them by orthology.
Class: Metabolism > Energy metabolism

## Serine biosynthesis, glycerate-3P => serine (module M00020, partly present)
Step 1: 3-Phospho-D-glycerate => 3-Phosphonooxypyruvate. 3-Phospho-D-glycerate + NAD+ <=> 3-Phosphonooxypyruvate + NADH + H+ (R01513, EC 1.1.1.95). Catalysed by D-3-phosphoglycerate dehydrogenase / 2-oxoglutarate reductase: NMU03_05540.
Step 2: 3-Phosphonooxypyruvate => O-Phospho-L-serine. O-Phospho-L-serine + 2-Oxoglutarate <=> 3-Phosphonooxypyruvate + L-Glutamate (R04173, EC 2.6.1.52). Catalysed by phosphoserine aminotransferase: serC (NMU03_05545).
Step 3: O-Phospho-L-serine => L-Serine. Reaction R00582. No gene is listed for this step.

## Formaldehyde assimilation, ribulose monophosphate pathway (module M00345, partly present)
Step 1: D-Ribulose 5-phosphate + Formaldehyde => D-arabino-Hex-3-ulose 6-phosphate. Reaction R05338. No gene is listed for this step.
Step 2: D-arabino-Hex-3-ulose 6-phosphate => D-Fructose 6-phosphate. Reaction R05339. No gene is listed for this step.
Step 3: D-Fructose 6-phosphate => D-Fructose 1,6-bisphosphate. ATP + D-Fructose 6-phosphate <=> ADP + D-Fructose 1,6-bisphosphate (R00756, EC 2.7.1.11). Catalysed by 6-phosphofructokinase 1: pfkA (NMU03_10955); ATP-dependent phosphofructokinase / diphosphate-dependent phosphofructokinase: NMU03_11060, NMU03_14690, NMU03_15310.
Step 4: D-Fructose 1,6-bisphosphate <=> D-Glyceraldehyde 3-phosphate. D-Fructose 1,6-bisphosphate <=> Glycerone phosphate + D-Glyceraldehyde 3-phosphate (R01068, EC 4.1.2.13). Catalysed by fructose-bisphosphate aldolase, class II: fba (NMU03_03300).

## Further reactions
Glycine => L-Serine. 5,10-Methylenetetrahydrofolate + Glycine + H2O <=> Tetrahydrofolate + L-Serine (R00945, EC 2.1.2.1). Catalysed by glycine hydroxymethyltransferase: NMU03_06225.
2-Phospho-D-glycerate <=> Phosphoenolpyruvate. 2-Phospho-D-glycerate <=> Phosphoenolpyruvate + H2O (R00658, EC 4.2.1.11). Catalysed by enolase 1/2/3: eno (NMU03_09015).
Acetate <=> Acetyl phosphate. ATP + Acetate <=> ADP + Acetyl phosphate (R00315, EC 2.7.2.1). Catalysed by acetate kinase: NMU03_16730.
L-Serine => 5,10-Methylenetetrahydromethanopterin. L-Serine + 5,6,7,8-Tetrahydromethanopterin <=> 5,10-Methylenetetrahydromethanopterin + Glycine + H2O (R09099, EC 2.1.2.1). Catalysed by glycine hydroxymethyltransferase: NMU03_06225.
2-Phospho-D-glycerate <=> 3-Phospho-D-glycerate (R01518, EC 5.4.2.12). Catalysed by 2,3-bisphosphoglycerate-independent phosphoglycerate mutase: gpmI (NMU03_08820).
